SAP30L: predicted functional interactions
Reactome functional interaction network. Organism: Homo sapiens.

- SAP30L has a predicted functional interaction (classifier score) with BRMS1L (0.96), BRPF3 (0.91), CIC (0.91), FOXK2 (0.97), GATAD1 (0.88), GFI1B (0.90), HBP1 (0.97), HDAC10 (0.90), HDAC3 (0.89), HIC2 (0.90), HIRA (0.90), HMBOX1 (0.94), ING1 (0.93), ING2 (0.97), MBD2 (0.92), MBD3L1 (0.89), MED31 (0.95), MSL3 (0.92), MXD1 (0.97), MXD3 (0.91), MXD4 (0.93), NCOR2 (0.92), NFX1 (0.89), REXO4 (0.92), RUNX1T1 (0.89), SCML2 (0.89), SIN3B (0.94), SNAI3 (0.89), SRCAP (0.89), TGIF2 (0.91), TGIF2LX (0.91), ZBTB4 (0.89), ZBTB45 (0.92), ZBTB5 (0.90), ZBTB7A (0.92), ZBTB8A (0.90), ZNF169 (0.90), ZNF222 (0.90), ZNF467 (0.90).